# Phytohormone action > jasmonic acid > perception and signal transduction

Organism: Olea europaea
Source: MapMan bin assignment (PLAZA 5.0)

Phytohormone action > jasmonic acid > perception and signal transduction > receptor complex (9):
Oeu005159.1, Oeu055827.1, Oeu060636.1, Oeu000285.1, Oeu007421.1, Oeu006651.1, Oeu025295.1, Oeu059751.1, Oeu006652.1

Identifier: 11.7.2
Parent bin: Phytohormone action > jasmonic acid
Child terms with annotated genes: Phytohormone action > jasmonic acid > perception and signal transduction > receptor complex (9)
